Organism: Acidihalobacter prosperus. Proteins placed by automatic annotation (unreviewed entries).

Member: apolipoprotein N-acyltransferase (EC 2.3.1.269). Genes: lnt (Thpro_021020, A0A1A6C608)
  N-terminal S-1,2-diacyl-sn-glyceryl-L-cysteinyl-[lipoprotein] + a glycerophospholipid = N-acyl-S-1,2-diacyl-sn-glyceryl-L-cysteinyl-[lipoprotein] + a 2-acyl-sn-glycero-3-phospholipid + H(+) [RHEA:48228]

Pathway: lipoprotein biosynthesis (N-acyl transfer) (protein modification) in Acidihalobacter prosperus.
